Viral life cycle - HIV-1 - Geospiza fortis (medium ground-finch)
KEGG pathway gfr03250
Organism: Geospiza fortis (medium ground-finch) (Eukaryotes > Animals > Birds > Passeriformes)
Projected from a reference pathway through KEGG orthologs, so not all of it need apply to this organism.
Class: Genetic Information Processing > Information processing in viruses

Interactions and regulation (reference wiring, genes placed by orthology):
Key: -> activation, -| inhibition, => induced expression, =| repressed expression, --- binding, -+- dissociation, ..> indirect effect, -/- lost interaction, ... state change.
HGS --- TSG101
PPIA --- TNPO3
TNPO3 --- CPSF7/CPSF6
CPSF7/CPSF6 --- TNPO3
TNPO3 --- PPIA
RAN --- XPO1
AFF4 --- CDK9; CCNT2; ELL; MLLT3/MLLT1
CDK9 phosphorylates NELFA/NELFB/NELFCD and SUPT4H1/SUPT5H

Genes:
CCR2 (102031391): C-C chemokine receptor type 5 [K04180]
CCR5 (102031556): C-C chemokine receptor type 5 [K04180]
CXCR4 (102040756): C-X-C motif chemokine receptor 4 [K04189]
CD4 (102039868): T-cell surface glycoprotein CD4 [K06454]
102039388: microtubule-associated protein 1B-like [K10429]
MAP1S (102039554): microtubule associated protein 1S [K10429]
MAP1B (102041068): microtubule associated protein 1B [K10429]
MAP1A (102042141): microtubule associated protein 1A [K10429]
BICD1 (102041793): BICD cargo adaptor 1 [K18739]
BICD2 (102041992): BICD cargo adaptor 2 [K18739]
SAMHD1 (102034698): SAM and HD domain containing deoxynucleoside triphosphate triphosphohydrolase 1 [K22544; EC 3.1.5.-]
PSIP1 (102043787): PC4 and SFRS1 interacting protein 1 [K25057]
PIN1 (102034818): peptidylprolyl cis/trans isomerase, NIMA-interacting 1 [K09578; EC 5.2.1.8]
SMARCB1 (102037908): SWI/SNF related, matrix associated, actin dependent regulator of chromatin, subfamily b, member 1 [K11648]
PPIA (102042101): peptidylprolyl isomerase A [K03767; EC 5.2.1.8]
CPSF7 (102037396): cleavage and polyadenylation specific factor 7 [K14398]
CPSF6 (102037707): cleavage and polyadenylation specific factor 6 [K14398]
TNPO3 (102039566): transportin 3 [K15436]
102038688: interferon-induced GTP-binding protein Mx-like [K14754]
RGPD4 (102032878): E3 SUMO-protein ligase RanBP2 [K12172; EC 2.3.2.-]
NUP153 (102041277): nucleoporin 153 [K14296]
EP300 (102038495): E1A binding protein p300 [K04498; EC 2.3.1.48]
CREBBP (102043483): CREB binding protein [K04498; EC 2.3.1.48]
KAT2B (102036361): lysine acetyltransferase 2B [K06062; EC 2.3.1.48]
KAT2A (102043992): lysine acetyltransferase 2A [K06062; EC 2.3.1.48]
MDFIC (102034945): MyoD family inhibitor domain containing [K27688]
CDK9 (102035968): cyclin dependent kinase 9 [K02211; EC 2.7.11.22, 2.7.11.23]
CCNT2 (102041601): cyclin T2 [K15188]
AFF4 (102036860): AF4/FMR2 family member 4 [K15185]
ELL (102034428): elongation factor for RNA polymerase II [K15183]
MLLT3 (102032600): MLLT3, super elongation complex subunit [K15187]
MLLT1 (102036906): MLLT1, super elongation complex subunit [K15187]
NELFA (102033388): negative elongation factor complex member A [K15179]
NELFB (102036035): negative elongation factor complex member B [K15180]
NELFCD (102041746): negative elongation factor complex member C/D [K15181]
SUPT4H1 (102037672): SPT4 homolog, DSIF elongation factor subunit [K15171]
SUPT5H (102033410): SPT5 homolog, DSIF elongation factor subunit [K15172]
XPO1 (102032057): exportin 1 [K14290]
RAN (102040216): RAN, member RAS oncogene family [K07936]
FURIN (102041810): furin, paired basic amino acid cleaving enzyme [K01349; EC 3.4.21.75]
SERINC3 (102042467): serine incorporator 3 [K25661]
SERINC5 (102041585): serine incorporator 5 [K25655]
HGS (102033465): hepatocyte growth factor-regulated tyrosine kinase substrate [K12182]
TSG101 (102045649): tumor susceptibility 101 [K12183]
CHMP6 (102036164): charged multivesicular body protein 6 [K12195]
CHMP4B (102031856): charged multivesicular body protein 4B [K12194]
PDCD6IP (102041973): programmed cell death 6 interacting protein [K12200]
VPS4B (102036378): vacuolar protein sorting 4 homolog B [K12196]
VPS4A (102040958): vacuolar protein sorting 4 homolog A [K12196]
